Adenosylcobalamin biosynthesis in Pseudonocardia sulfidoxydans NBRC 16205

Class: Cofactor biosynthesis. Proteins placed by automatic annotation (unreviewed entries).

Sub-pathway: cob(II)yrinate a,c-diamide from precorrin-2 (aerobic route)
Step 9 of 10: hydrogenobyrinic acid a,c-diamide synthase (glutamine-hydrolyzing) (EC 6.3.5.9). Genes: cobB (PSU4_51580, A0A511DR31)
  hydrogenobyrinate + 2 L-glutamine + 2 ATP + 2 H2O = hydrogenobyrinate a,c-diamide + 2 L-glutamate + 2 ADP + 2 phosphate + 2 H(+) [RHEA:12544]

Sub-pathway: cob(II)yrinate a,c-diamide from sirohydrochlorin (anaerobic route)
Step 6 of 10: cobalt-precorrin-5B (C(1))-methyltransferase (EC 2.1.1.195). Genes: cbiD (PSU4_59190, A0A511DQ61)
  Co-precorrin-5B + S-adenosyl-L-methionine = Co-precorrin-6A + S-adenosyl-L-homocysteine [RHEA:26285]

Sub-pathway: adenosylcobalamin from cob(II)yrinate a,c-diamide
Step 2 of 7: corrinoid adenosyltransferase (EC 2.5.1.17). Genes: PSU4_32970 (A0A511DJ81), PSU4_59240 (A0A511DQ63)
  2 cob(II)alamin + reduced [electron-transfer flavoprotein] + 2 ATP = 2 adenosylcob(III)alamin + 2 triphosphate + oxidized [electron-transfer flavoprotein] + 3 H(+) [RHEA:28671]
  2 cob(II)yrinate a,c diamide + reduced [electron-transfer flavoprotein] + 2 ATP = 2 adenosylcob(III)yrinate a,c-diamide + 2 triphosphate + oxidized [electron-transfer flavoprotein] + 3 H(+) [RHEA:11528]
Step 5 of 7: adenosylcobinamide-phosphate guanylyltransferase (EC 2.7.7.62); adenosylcobinamide kinase (EC 2.7.1.156). Genes: cobU (PSU4_47340, A0A511DLT9)
  adenosylcob(III)inamide phosphate + GTP + H(+) = adenosylcob(III)inamide-GDP + diphosphate [RHEA:22712]
  adenosylcob(III)inamide + ATP = adenosylcob(III)inamide phosphate + ADP + H(+) [RHEA:15769]
  adenosylcob(III)inamide + GTP = adenosylcob(III)inamide phosphate + GDP + H(+) [RHEA:15765]
Step 7 of 7: adenosylcobinamide-GDP ribazoletransferase (EC 2.7.8.26). Genes: cobS (PSU4_47360, A0A511DLU0)
  alpha-ribazole 5'-phosphate + adenosylcob(III)inamide-GDP = adenosylcob(III)alamin 5'-phosphate + GMP + H(+) [RHEA:23560]
  alpha-ribazole + adenosylcob(III)inamide-GDP = adenosylcob(III)alamin + GMP + H(+) [RHEA:16049]

Not placed at a step:
Other members. Genes: cbiM (PSU4_31860, A0A511DHG5), cbiN (PSU4_31870, A0A511DIX3), cbiN (PSU4_39790, A0A511DJP3), cobK (PSU4_43600, A0A511DKT4), cobM (PSU4_43590, A0A511DKT7), PSU4_43610 (A0A511DLZ2), cbiM (PSU4_39780, A0A511DMK4), cobL (PSU4_43580, A0A511DNN4), cobQ (PSU4_51610, A0A511DPB7), cobH (PSU4_43620, A0A511DQT6), cobH (PSU4_59170, A0A511DRX5), cobI (PSU4_59180, A0A511DT78)
